One subsystem of EMBL GEMs Gryllotalpicola ginsengisoli DSM 22003, a genome-scale metabolic model of Gryllotalpicola ginsengisoli DSM 22003: 10 reactions and 9 genes.
The model file names no subsystems; reactions are grouped by the subsystem or pathway that their identifiers have in BiGG, VMH, KEGG or MetaCyc, so a group may be only a fragment of its pathway.

1. Alanyl aminopeptidase (cys-gly), EC 3.4.13.18
   Cys-Gly + H2O -> L-Cysteine + Glycine  (cytosol)
   Genes: WP_022880890.1 or WP_022881014.1

2. Cysteine synthase  Thiosulfate, EC 2.5.1.47, 2.5.1.49, 4.2.99.8
   O-Acetyl-L-serine + Reduced thioredoxin + Thiosulfate <-> Acetate + L-Cysteine + H+ + Sulfite + Oxidized thioredoxin  (cytosol)
   Genes: WP_022881687.1

3. Sulfate adenyltransferase, EC 2.7.7.4
   ATP + GTP + H2O + Sulfate -> Adenosine 5'-phosphosulfate + GDP + Phosphate + Diphosphate  (cytosol)
   Genes: WP_022882691.1

4. Adenylyl-sulfate kinase, EC 2.7.1.25
   Adenosine 5'-phosphosulfate + ATP -> ADP + H+ + 3'-Phosphoadenylyl sulfate  (cytosol)
   Genes: WP_022882718.1

5. Phosphoadenylyl-sulfate reductase (thioredoxin), EC 1.8.4.8
   3'-Phosphoadenylyl sulfate + Reduced thioredoxin -> 2 H+ + Adenosine 3',5'-bisphosphate + Sulfite + Oxidized thioredoxin  (cytosol)
   Genes: WP_022881633.1

6. 3',5'-bisphosphate nucleotidase, EC 3.1.3.7
   H2O + Adenosine 3',5'-bisphosphate -> AMP + Phosphate  (cytosol)

7. Serine O-acetyltransferase, EC 2.3.1.30
   Acetyl-CoA + L-Serine <-> O-Acetyl-L-serine + CoA  (cytosol)
   Genes: WP_022881686.1

8. Cysteine synthase, EC 2.5.1.65
   O-Acetyl-L-serine + Hydrogen sulfide -> Acetate + L-Cysteine + H+  (cytosol)
   Genes: WP_022881666.1 or WP_022881687.1

9. Cysteine synthase, EC 2.5.1.47, 2.5.1.65
   O-Acetyl-L-serine + Hydrogen sulfide -> Acetate + L-Cysteine  (cytosol)
   Genes: WP_022881687.1

10. O-acetyl-L-serine sulfhydrylase, EC 2.5.1.47
   O-Acetyl-L-serine + Thiosulfate -> Acetate + S-Sulfo-L-cysteine  (cytosol)
   Genes: WP_022881687.1 or WP_027479153.1

Subsystem: Cysteine Metabolism